One subsystem of AGORA2 Enterococcus saccharolyticus 30 1, a genome-scale metabolic model of Enterococcus saccharolyticus 30 1, version 2.01: 4 reactions and 8 genes.

1. Oxaloacetate Decarboxylase, EC 1.1.1.38, 1.1.1.40, 4.1.1.-, 4.1.1.3
   H+ + Oxaloacetate → CO2 + Pyruvate  (cytosol)
   Genes: HMPREF9478_RS03985 or HMPREF9478_RS03950 or HMPREF9478_RS03955 or (WP_005472717.1 or HMPREF9478_RS12105)
   KEGG R00219; MetaNetX MNXR102097

2. ATP:(R)-Glycerate 3-Phosphotransferase Ec:2.7.1.31
   ATP + D-glycerate → 3-Phospho-D-glycerate + ADP + H+  (cytosol)
   Genes: HMPREF9478_RS05350 or WP_003126161.1
   MetaNetX MNXR2756

3. Isocitrate:NADP+ Oxidoreductase (Decarboxylating) Ec:1.1.1.42
   Isocitrate + NADP+ ⇌ oxalatosuccinate(3-) + H+ + NADPH  (cytosol)
   Genes: HMPREF9478_RS01515
   KEGG R01899; MetaNetX MNXR105340

4. Oxalosuccinate:NADP+ Oxidoreductase (Decarboxylating) Ec:1.1.1.42
   oxalatosuccinate(3-) + H+ → 2-Oxoglutarate + CO2  (cytosol)
   Genes: HMPREF9478_RS01515
   KEGG R00268; MetaNetX MNXR105305

Subsystem: Unassigned